Adenosylcobalamin biosynthesis in Maledivibacter halophilus

Class: Cofactor biosynthesis. Proteins placed by automatic annotation (unreviewed entries).

Sub-pathway: cob(II)yrinate a,c-diamide from sirohydrochlorin (anaerobic route)
Step 6 of 10: cobalt-precorrin-5B (C(1))-methyltransferase (EC 2.1.1.195). Genes: cbiD (SAMN02194393_02890, A0A1T5LI26)
  Co-precorrin-5B + S-adenosyl-L-methionine = Co-precorrin-6A + S-adenosyl-L-homocysteine [RHEA:26285]
Step 10 of 10: cobyrinate a,c-diamide synthase (glutamine-hydrolyzing) (EC 6.3.5.11). Genes: cbiA (SAMN02194393_02896, A0A1T5LI94)
  cob(II)yrinate + 2 L-glutamine + 2 ATP + 2 H2O = cob(II)yrinate a,c diamide + 2 L-glutamate + 2 ADP + 2 phosphate + 2 H(+) [RHEA:26289]

Sub-pathway: adenosylcobalamin from cob(II)yrinate a,c-diamide
Step 2 of 7: corrinoid adenosyltransferase (EC 2.5.1.17). Genes: SAMN02194393_00783 (A0A1T5IV82)
  2 cob(II)yrinate a,c diamide + reduced [electron-transfer flavoprotein] + 2 ATP = 2 adenosylcob(III)yrinate a,c-diamide + 2 triphosphate + oxidized [electron-transfer flavoprotein] + 3 H(+) [RHEA:11528]
  2 cob(II)alamin + reduced [electron-transfer flavoprotein] + 2 ATP = 2 adenosylcob(III)alamin + 2 triphosphate + oxidized [electron-transfer flavoprotein] + 3 H(+) [RHEA:28671]
Step 5 of 7: adenosylcobinamide-phosphate guanylyltransferase (EC 2.7.7.62); adenosylcobinamide kinase (EC 2.7.1.156). Genes: SAMN02194393_02900 (A0A1T5LJG8)
  adenosylcob(III)inamide phosphate + GTP + H(+) = adenosylcob(III)inamide-GDP + diphosphate [RHEA:22712]
  adenosylcob(III)inamide + GTP = adenosylcob(III)inamide phosphate + GDP + H(+) [RHEA:15765]
  adenosylcob(III)inamide + ATP = adenosylcob(III)inamide phosphate + ADP + H(+) [RHEA:15769]
Step 7 of 7: adenosylcobinamide-GDP ribazoletransferase (EC 2.7.8.26). Genes: cobS (SAMN02194393_02899, A0A1T5LIE8)
  alpha-ribazole 5'-phosphate + adenosylcob(III)inamide-GDP = adenosylcob(III)alamin 5'-phosphate + GMP + H(+) [RHEA:23560]
  alpha-ribazole + adenosylcob(III)inamide-GDP = adenosylcob(III)alamin + GMP + H(+) [RHEA:16049]

Not placed at a step:
Member: threonine-phosphate decarboxylase (EC 4.1.1.81). Genes: SAMN02194393_02893 (A0A1T5LI87)
  O-phospho-L-threonine + H(+) = (R)-1-aminopropan-2-yl phosphate + CO2 [RHEA:11492]
Other members. Genes: SAMN02194393_02880 (A0A1T5LHT4), SAMN02194393_02884 (A0A1T5LHW6), SAMN02194393_02887 (A0A1T5LHX6), SAMN02194393_02888 (A0A1T5LHY7), SAMN02194393_02889 (A0A1T5LHY9), SAMN02194393_02891 (A0A1T5LI64), cobD (SAMN02194393_02894, A0A1T5LIA5), cobQ (SAMN02194393_02895, A0A1T5LIB4), SAMN02194393_02885 (A0A1T5LIB7)
